One carbon pool by folate - Flagellimonas cixiensis
KEGG pathway fcx00670
Organism: Flagellimonas cixiensis (Prokaryotes > Bacteria > Bacteroidota > Flagellimonas)
The steps and any description are KEGG's general ones. This genome's genes are matched to them by orthology.
Only part of this genome's gene assignments is listed here.
Class: Metabolism > Metabolism of cofactors and vitamins

C1-unit interconversion, prokaryotes (module M00140, partly present)
1) Tetrahydrofolate <=> 5,10-Methylenetetrahydrofolate. 5,10-Methylenetetrahydrofolate + Glycine + H2O <=> Tetrahydrofolate + L-Serine (R00945, EC 2.1.2.1). Catalysed by glycine hydroxymethyltransferase: glyA (ABT310_14840).
2) 5,10-Methylenetetrahydrofolate <=> 5,10-Methenyltetrahydrofolate. 5,10-Methylenetetrahydrofolate + NADP+ <=> 5,10-Methenyltetrahydrofolate + NADPH (R01220, EC 1.5.1.5). Catalysed by methylenetetrahydrofolate dehydrogenase (NADP+) / methenyltetrahydrofolate cyclohydrolase: folD (ABT310_02915).
3) 5,10-Methenyltetrahydrofolate <=> 10-Formyltetrahydrofolate. 5,10-Methenyltetrahydrofolate + H2O <=> 10-Formyltetrahydrofolate + H+ (R01655, EC 3.5.4.9). Catalysed by methylenetetrahydrofolate dehydrogenase (NADP+) / methenyltetrahydrofolate cyclohydrolase: folD.
4) 10-Formyltetrahydrofolate <=> Tetrahydrofolate. Reaction R00943.

Methionine degradation (module M00035, partly present)
1) L-Methionine => S-Adenosyl-L-methionine. Orthophosphate + Diphosphate + S-Adenosyl-L-methionine <=> ATP + L-Methionine + H2O (R00177, EC 2.5.1.6). Catalysed by S-adenosylmethionine synthetase: metK (ABT310_09355).
2) S-Adenosyl-L-methionine => S-Adenosyl-L-homocysteine. Reaction R04858.
3) S-Adenosyl-L-homocysteine => L-Homocysteine. S-Adenosyl-L-homocysteine + H2O <=> Adenosine + L-Homocysteine (R00192, EC 3.13.2.1). Catalysed by adenosylhomocysteinase: ahcY (ABT310_05040).
4) L-Serine + L-Homocysteine => L-Cystathionine. Reaction R01290.

Further reactions
  L-Cystathionine => L-Cysteine. L-Cystathionine + H2O <=> L-Cysteine + Ammonia + 2-Oxobutanoate (R01001, EC 4.4.1.1). Catalysed by cystathionine gamma-lyase: ABT310_05445.
  5-Methyltetrahydrofolate <=> Tetrahydrofolate. 5-Methyltetrahydrofolate + L-Homocysteine <=> Tetrahydrofolate + L-Methionine (R00946, EC 2.1.1.13). Catalysed by 5-methyltetrahydrofolate--homocysteine methyltransferase: metH (ABT310_09430).
  Tetrahydrofolate <=> 5,10-Methylenetetrahydrofolate. [Protein]-S8-aminomethyldihydrolipoyllysine + Tetrahydrofolate <=> Dihydrolipoylprotein + 5,10-Methylenetetrahydrofolate + Ammonia (R04125, EC 2.1.2.10). Catalysed by glycine cleavage system T protein (aminomethyltransferase): gcvT (ABT310_11510).
  5,10-Methylenetetrahydrofolate => 5-Methyltetrahydrofolate. 5-Methyltetrahydrofolate + NAD+ <=> 5,10-Methylenetetrahydrofolate + NADH + H+ (R07168, EC 1.5.1.54). Catalysed by methylenetetrahydrofolate reductase (NADH): metF (ABT310_09440).
  5,10-Methenyltetrahydrofolate => Folinic acid. Folinic acid <=> 5,10-Methenyltetrahydrofolate + H2O (R02300, EC 2.1.2.10). Catalysed by glycine cleavage system T protein (aminomethyltransferase): gcvT.
  10-Formyltetrahydrofolate => Tetrahydrofolate. 10-Formyltetrahydrofolate + H2O <=> Formate + Tetrahydrofolate (R00944, EC 3.5.1.10). Catalysed by formyltetrahydrofolate deformylase: purU (ABT310_01950).
  10-Formyltetrahydrofolate <=> Tetrahydrofolate. 10-Formyltetrahydrofolate + 1-(5'-Phosphoribosyl)-5-amino-4-imidazolecarboxamide <=> Tetrahydrofolate + 1-(5'-Phosphoribosyl)-5-formamido-4-imidazolecarboxamide (R04560, EC 2.1.2.3). Catalysed by phosphoribosylaminoimidazolecarboxamide formyltransferase / IMP cyclohydrolase: purH (ABT310_04195).

Other genes on the map
  gcvP (ABT310_03370): glycine cleavage system P protein (glycine dehydrogenase) [K00281; EC 1.4.4.2]
  lpdA (ABT310_11245): dihydrolipoyl dehydrogenase [K00382; EC 1.8.1.4]
  lpdA (ABT310_14490): dihydrolipoyl dehydrogenase [K00382; EC 1.8.1.4]
  gcvH (ABT310_08850): glycine cleavage system H protein [K02437]

Modules complete in this genome
  Glycine cleavage system (M00621)
